# Protein homeostasis > protein quality control > smallHsp holdase chaperone activities > class-C-II protein

Organism: Ananas comosus
Source: MapMan bin assignment (PLAZA 5.0)

Genes assigned to this bin (1):
- Aco009885

Identifier: 19.1.8.2
Parent bin: Protein homeostasis > protein quality control > smallHsp holdase chaperone activities
